Adenosylcobalamin biosynthesis in Thiorhodococcus minor

Class: Cofactor biosynthesis. Proteins placed by automatic annotation (unreviewed entries).

Sub-pathway: cob(II)yrinate a,c-diamide from sirohydrochlorin (anaerobic route)
Step 10 of 10: cobyrinate a,c-diamide synthase (glutamine-hydrolyzing) (EC 6.3.5.11). Genes: cbiA (G3446_07245, A0A6M0K041)
  cob(II)yrinate + 2 L-glutamine + 2 ATP + 2 H2O = cob(II)yrinate a,c diamide + 2 L-glutamate + 2 ADP + 2 phosphate + 2 H(+) [RHEA:26289]

Sub-pathway: adenosylcobalamin from cob(II)yrinate a,c-diamide
Step 5 of 7: adenosylcobinamide-phosphate guanylyltransferase (EC 2.7.7.62); adenosylcobinamide kinase (EC 2.7.1.156). Genes: cobU (G3446_21740, A0A6M0K7V0)
  adenosylcob(III)inamide phosphate + GTP + H(+) = adenosylcob(III)inamide-GDP + diphosphate [RHEA:22712]
  adenosylcob(III)inamide + ATP = adenosylcob(III)inamide phosphate + ADP + H(+) [RHEA:15769]
  adenosylcob(III)inamide + GTP = adenosylcob(III)inamide phosphate + GDP + H(+) [RHEA:15765]
Step 7 of 7: adenosylcobinamide-GDP ribazoletransferase (EC 2.7.8.26). Genes: cobS (G3446_14670, A0A6M0K032)
  alpha-ribazole 5'-phosphate + adenosylcob(III)inamide-GDP = adenosylcob(III)alamin 5'-phosphate + GMP + H(+) [RHEA:23560]
  alpha-ribazole + adenosylcob(III)inamide-GDP = adenosylcob(III)alamin + GMP + H(+) [RHEA:16049]

Sub-pathway: precorrin-2 from uroporphyrinogen III
Step 1 of 1: uroporphyrinogen-III C-methyltransferase (EC 2.1.1.107); precorrin-2 dehydrogenase (EC 1.3.1.76); sirohydrochlorin ferrochelatase (EC 4.99.1.4). Genes: cobA (G3446_11290, A0A6M0K1I3)
  uroporphyrinogen III + 2 S-adenosyl-L-methionine = precorrin-2 + 2 S-adenosyl-L-homocysteine + H(+) [RHEA:32459]
  precorrin-2 + NAD(+) = sirohydrochlorin + NADH + 2 H(+) [RHEA:15613]
  siroheme + 2 H(+) = sirohydrochlorin + Fe(2+) [RHEA:24360]

Not placed at a step:
Member: threonine-phosphate decarboxylase (EC 4.1.1.81). Genes: G3446_03770 (A0A6M0JY35)
  O-phospho-L-threonine + H(+) = (R)-1-aminopropan-2-yl phosphate + CO2 [RHEA:11492]
Other members. Genes: cbiE (G3446_21775, A0A6M0K3V0), cobQ (G3446_21715, A0A6M0K415), cobD (G3446_22220, A0A6M0K438), cobM (G3446_22230, A0A6M0K5N4), G3446_25645 (A0A6M0K5X6), G3446_25655 (A0A6M0K613), cobD (G3446_19075, A0A6M0K6K1), cobJ (G3446_25650, A0A6M0K6T2), G3446_25660 (A0A6M0K751)
